S-adenosyl-L-methionine biosynthesis in Aspergillus carbonarius ITEM 5010

Class: Amino-acid biosynthesis. Proteins placed by automatic annotation (unreviewed entries).

Sub-pathway: S-adenosyl-L-methionine from L-methionine
Step 1 of 1: methionine adenosyltransferase (EC 2.5.1.6). Genes: ASPCADRAFT_202887 (A0A1R3S2N6)
  L-methionine + ATP + H2O = S-adenosyl-L-methionine + phosphate + diphosphate [RHEA:21080]

Not placed at a step:
Other members. Genes: ASPCADRAFT_203975 (A0A1R3RZZ6)
